RNA processing > pre-mRNA splicing > U2-type-intron-specific major spliceosome > U2 small nuclear ribonucleoprotein particle (snRNP) > splicing factor 3B complex > component SF3B6
Brassica napus, MapMan bin assignment (PLAZA 5.0)

Identifier: 16.2.1.2.4.6
Parent bin: RNA processing > pre-mRNA splicing > U2-type-intron-specific major spliceosome > U2 small nuclear ribonucleoprotein particle (snRNP) > splicing factor 3B complex

Genes assigned to this bin (3):
- A03p05430
- A10p25610
- C03p06320
